Protein modification > glycosylation > N-linked glycosylation > dolichol-phosphate-linked oligosaccharide precursor assembly > alpha-1,3-mannosyltransferase (ALG3)
Olea europaea, MapMan bin assignment (PLAZA 5.0)

Identifier: 18.1.1.4.7
Parent bin: Protein modification > glycosylation > N-linked glycosylation > dolichol-phosphate-linked oligosaccharide precursor assembly

Genes assigned to this bin (1):
- Oeu048346.1
